Organism: Adlercreutzia equolifaciens DSM 19450, genome GCF_000478885.1 (Actinomycetota); 23 of 26 orthologous groups of one pathway present.

- AlaS, Alanyl-tRNA synthetase (COG0013; EC 6.1.1.7): AEQU_RS02930 (WP_022739432.1, 878 aa)
- AsnS, Aspartyl/asparaginyl-tRNA synthetase (COG0017; EC 6.1.1.22): AEQU_RS03000 (WP_022739447.1, 479 aa)
- ArgS, Arginyl-tRNA synthetase (COG0018; EC 6.1.1.19): AEQU_RS03970 (WP_022739642.1, 575 aa)
- AspS, Aspartyl-tRNA synthetase (COG0173; EC 6.1.1.12): AEQU_RS01520 (WP_041714318.1, 593 aa)
- CysS, Cysteinyl-tRNA synthetase (COG0215; EC 6.1.1.16): AEQU_RS01395 (WP_022738918.1, 519 aa)
- GatA, Asp-tRNAAsn/Glu-tRNAGln amidotransferase A subunit or related amidase (COG0154; EC 6.3.5.7): AEQU_RS03840 (WP_022739619.1, 497 aa)
- GatB, Asp-tRNAAsn/Glu-tRNAGln amidotransferase B subunit (COG0064): AEQU_RS03845 (WP_022739620.1, 527 aa)
- GatC, Asp-tRNAAsn/Glu-tRNAGln amidotransferase C subunit (COG0721): AEQU_RS03835 (WP_022739618.1, 103 aa)
- GlyS, Glycyl-tRNA synthetase beta subunit (COG0751; EC 6.1.1.14): AEQU_RS06420 (WP_022740116.1, 695 aa)
- GlyQ, Glycyl-tRNA synthetase alpha subunit (COG0752; EC 6.1.1.14): AEQU_RS06425 (WP_022740117.1, 382 aa)
- HisS, Histidyl-tRNA synthetase (COG0124; EC 6.1.1.21): AEQU_RS09090 (WP_022740634.1, 438 aa)
- IleS, Isoleucyl-tRNA synthetase (COG0060; EC 6.1.1.5): AEQU_RS05130 (WP_041714489.1, 948 aa)
- LeuS, Leucyl-tRNA synthetase (COG0495; EC 6.1.1.4): AEQU_RS09515 (WP_022740777.1, 857 aa)
- LysU, Lysyl-tRNA synthetase (class II) (COG1190; EC 6.1.1.6): AEQU_RS01345 (WP_022738872.1, 669 aa)
- MetG, Methionyl-tRNA synthetase (COG0143; EC 6.1.1.10): AEQU_RS02735 (WP_022739394.1, 525 aa), AEQU_RS06735 (WP_041714580.1, 674 aa)
- PheS, Phenylalanyl-tRNA synthetase alpha subunit (COG0016; EC 6.1.1.20): AEQU_RS03220 (WP_022739492.1, 353 aa)
- PheT, Phenylalanyl-tRNA synthetase beta subunit (COG0072; EC 6.1.1.20): AEQU_RS03225 (WP_022739493.1, 816 aa)
- ProS, Prolyl-tRNA synthetase (COG0442; EC 6.1.1.15): AEQU_RS00795 (WP_022738437.1, 586 aa)
- SerS, Seryl-tRNA synthetase (COG0172; EC 6.1.1.11): AEQU_RS10135 (WP_041714699.1, 431 aa)
- TrpS, Tryptophanyl-tRNA synthetase (COG0180; EC 6.1.1.2): AEQU_RS04035 (WP_022739652.1, 352 aa)
- TyrS, Tyrosyl-tRNA synthetase (COG0162; EC 6.1.1.1): AEQU_RS01475 (WP_022738973.1, 403 aa)
- ThrS, Threonyl-tRNA synthetase (COG0441; EC 6.1.1.3): AEQU_RS05830 (WP_022740005.1, 639 aa)
- ValS, Valyl-tRNA synthetase (COG0525; EC 6.1.1.9): AEQU_RS05845 (WP_022740008.1, 891 aa)
Not found in this genome: GRS1 (COG0423), LysS (COG1384), SepRS (COG2024)

Pathway or system: Aminoacyl-tRNA synthetases.
